Protoheme biosynthesis in Chitinophaga fulva

Class: Porphyrin-containing compound metabolism. Proteins placed by automatic annotation (unreviewed entries).

Sub-pathway: protoheme from protoporphyrin-IX
Step 1 of 1: protoporphyrin ferrochelatase (EC 4.98.1.1); coproporphyrin ferrochelatase (EC 4.99.1.9). Genes: hemH (HHL17_31615, A0A848GUK2)
  heme b + 2 H(+) = protoporphyrin IX + Fe(2+) [RHEA:22584]
  Fe-coproporphyrin III + 2 H(+) = coproporphyrin III + Fe(2+) [RHEA:49572]

Not placed at a step:
Member: coproporphyrinogen III oxidase (coproporphyrin-forming) (EC 1.3.3.15). Genes: hemG (HHL17_31620, A0A848H1T6)
  coproporphyrinogen III + 3 O2 = coproporphyrin III + 3 H2O2 [RHEA:43436]
